Organism: Bordetella genomosp. 13. Proteins placed by automatic annotation (unreviewed entries).

Sub-pathway: isopentenyl diphosphate from 1-deoxy-D-xylulose 5-phosphate
Step 1 of 6: 1-deoxy-D-xylulose-5-phosphate reductoisomerase (EC 1.1.1.267). Genes: dxr (CAL15_07685, A0A1W6ZJ52)
  2-C-methyl-D-erythritol 4-phosphate + NADP(+) = 1-deoxy-D-xylulose 5-phosphate + NADPH + H(+) [RHEA:13717]
Step 2 of 6: 2-C-methyl-D-erythritol 4-phosphate cytidylyltransferase (EC 2.7.7.60). Genes: ispD (CAL15_17125, A0A1W6ZF47)
  2-C-methyl-D-erythritol 4-phosphate + CTP + H(+) = 4-CDP-2-C-methyl-D-erythritol + diphosphate [RHEA:13429]
Step 3 of 6: 4-(cytidine 5'-diphospho)-2-C-methyl-D-erythritol kinase (EC 2.7.1.148). Genes: ispE (CAL15_04470, A0A1W6Z8X5)
  4-CDP-2-C-methyl-D-erythritol + ATP = 4-CDP-2-C-methyl-D-erythritol 2-phosphate + ADP + H(+) [RHEA:18437]
Step 4 of 6: 2-C-methyl-D-erythritol 2,4-cyclodiphosphate synthase (EC 4.6.1.12). Genes: ispF (CAL15_17120, A0A1W6ZEZ2)
  4-CDP-2-C-methyl-D-erythritol 2-phosphate = 2-C-methyl-D-erythritol 2,4-cyclic diphosphate + CMP [RHEA:23864]
Step 5 of 6: (E)-4-hydroxy-3-methylbut-2-enyl-diphosphate synthase (flavodoxin) (EC 1.17.7.3). Genes: ispG (CAL15_10130, A0A1W6ZBH8)
  (2E)-4-hydroxy-3-methylbut-2-enyl diphosphate + oxidized [flavodoxin] + H2O + 2 H(+) = 2-C-methyl-D-erythritol 2,4-cyclic diphosphate + reduced [flavodoxin] [RHEA:43604]
Step 6 of 6: 4-hydroxy-3-methylbut-2-enyl diphosphate reductase (EC 1.17.7.4). Genes: ispH (CAL15_10510, A0A1W6ZC99)
  isopentenyl diphosphate + 2 oxidized [2Fe-2S]-[ferredoxin] + H2O = (2E)-4-hydroxy-3-methylbut-2-enyl diphosphate + 2 reduced [2Fe-2S]-[ferredoxin] + 2 H(+) [RHEA:24488]
  dimethylallyl diphosphate + 2 oxidized [2Fe-2S]-[ferredoxin] + H2O = (2E)-4-hydroxy-3-methylbut-2-enyl diphosphate + 2 reduced [2Fe-2S]-[ferredoxin] + 2 H(+) [RHEA:24825]

Pathway: isopentenyl diphosphate biosynthesis via DXP pathway (isoprenoid biosynthesis) in Bordetella genomosp. 13.
